Lateral root development

Organism: Sorghum bicolor
Source: Plant Reactome R-SBI-9030693; GO: lateral root development (GO:0048527)

Inferred computationally, by protein orthology, from the curated rice pathway; names of forms and residue numbers follow that pathway's proteins.

Parent pathway: Root structure development
Contains the pathways:
- Lateral root initiation (followed by: Lateral root emergence)
- Lateral root emergence

Members (sub-pathways included) (7): LOC110433899, LOC8056817, LOC8062473, LOC8068260, LOC8069501, LOC8072404, LOC8085959